Organism: Limnohabitans parvus II-B4. Proteins placed by automatic annotation (unreviewed entries).

Member: anhydro-N-acetylmuramic acid kinase (EC 2.7.1.170). Genes: anmK (B9Z37_05295, A0A315FLE1)
  1,6-anhydro-N-acetyl-beta-muramate + ATP + H2O = N-acetyl-D-muramate 6-phosphate + ADP + H(+) [RHEA:24952]

Pathway: 1,6-anhydro-N-acetylmuramate degradation (amino-sugar metabolism) in Limnohabitans parvus II-B4.
